Pathway: Methane metabolism - Lichenostomus cassidix (helmeted honeyeater)
KEGG pathway lcai00680
Organism: Lichenostomus cassidix (helmeted honeyeater)
The steps and any description are KEGG's general ones. This genome's genes are matched to them by orthology.
Only part of this genome's gene assignments is listed here.
Class: Metabolism > Energy metabolism

[Reactions]
- Acetate <=> Acetyl-CoA. ATP + Acetate + CoA <=> AMP + Diphosphate + Acetyl-CoA (R00235, EC 6.2.1.1). Catalysed by acetyl-CoA synthetase: ACSS2 (146428832), LOC146436152 (146436152), ACSS1 (146439080).
- Glycerone => Glycerone phosphate. ATP + Glycerone <=> ADP + Glycerone phosphate (R01011, EC 2.7.1.29). Catalysed by triose/dihydroxyacetone kinase / FAD-AMP lyase (cyclizing): TKFC (146437140).
- O-Phospho-L-serine => L-Serine. O-Phospho-L-serine + H2O <=> L-Serine + Orthophosphate (R00582, EC 3.1.3.3). Catalysed by phosphoserine phosphatase: PSPH (146429065).
- 2-Phospho-D-glycerate <=> 3-Phospho-D-glycerate (R01518, EC 5.4.2.11). Catalysed by 2,3-bisphosphoglycerate-dependent phosphoglycerate mutase: PGAM1 (146435247).
